Fe-Mo cofactor biosynthesis in Deinococcus arenae

Class: Cofactor biosynthesis. Proteins placed by automatic annotation (unreviewed entries).

Other members. Genes: GCM10008956_11550 (A0A8H9L5F5)
